EMBL GEMs Deferribacter desulfuricans SSM1, a genome-scale metabolic model of Deferribacter desulfuricans SSM1: subsystems with one or two reactions
The model file names no subsystems; reactions are grouped by the subsystem or pathway that their identifiers have in BiGG, VMH, KEGG or MetaCyc, so a group may be only a fragment of its pathway.

Aromatic Acid Breakdown
1. HPA permease
   H+ [periplasm] + 3 Hydroxyphenylacetic acid [periplasm] => H+ [cytosol] + 3 Hydroxyphenylacetic acid [cytosol]
   Genes: WP_013007652.1
2. HPA monooxygenase, EC 1.14.14.9
   H+ + NADH + O2 + 3 Hydroxyphenylacetic acid => H2O + NAD+ + 3-4-Dihydroxyphenylacetate  (cytosol)

Aminosugars metabolism
1. Phosphoacetylglucosamine mutase, EC 5.4.2.3
   N-Acetyl-D-glucosamine 6-phosphate <=> N-Acetyl-D-glucosamine 1-phosphate  (cytosol)

Fatty Acid Degradation
1. Acyl-CoA dehydrogenase (butanoyl-CoA), EC 1.3.99.2
   Crotonoyl-CoA + H+ + NADH => Butanoyl-CoA + NAD+  (cytosol)
   Genes: WP_013008171.1
2. Fatty acid  CoA ligase  tetradecanoate
   ATP + CoA + Tetradecanoate (n-C14:0) => AMP + Diphosphate + Tetradecanoyl-CoA (n-C14:0CoA)  (cytosol)
   Genes: WP_013007299.1 or WP_013007370.1

Propanoate metabolism
1. Acetyl-CoA synthase (propionate), EC 6.2.1.17
   ATP + CoA + Propionate (n-C3:0) => AMP + Propanoyl-CoA + Diphosphate  (cytosol)
   Genes: WP_013008768.1
2. Propionyl-CoA carboxylase, EC 6.4.1.3
   ATP + Bicarbonate + Propanoyl-CoA => ADP + H+ + (S)-Methylmalonyl-CoA + Phosphate  (cytosol)
   Genes: WP_013007941.1 and WP_013007943.1

Pyruvate Met
1. Acylphosphatase (2), EC 3.6.1.7
   Acetyl phosphate + H2O => Acetate + H+ + Phosphate  (cytosol)
   Genes: WP_013007366.1

Nucleotides and nucleic acids
1. Deoxycytidine kinase, EC 2.7.1.145, 2.7.1.213, 2.7.1.74
   ATP + Deoxycytidine => ADP + DCMP + H+  (cytosol)
2. Phosphoribosylformylglycinamidine synthase, EC 6.3.5.3
   ATP + N2-Formyl-N1-(5-phospho-D-ribosyl)glycinamide + L-Glutamine + H2O => ADP + 2-(Formamido)-N1-(5-phospho-D-ribosyl)acetamidine + L-Glutamate + 2 H+ + Phosphate  (cytosol)
   Genes: WP_013008308.1 and WP_013008310.1 and WP_041223949.1

Nucleotides
1. Adenylate kinase (d form)
   DAMP + DATP <=> 2 DADP  (cytosol)
   Genes: WP_013008453.1

Thiamine metabolism
1. 4 amino 5 hydroxymethyl 2 methylpyrimidine synthetase
   5-amino-1-(5-phospho-D-ribosyl)imidazole + 2 H+ => 4-Amino-5-hydroxymethyl-2-methylpyrimidine + Glycolaldehyde + Phosphate  (cytosol)
   Genes: WP_013008319.1

Redox Metabolism
1. Aldehyde dehydrogenase  formaldehyde  NAD, EC 1.2.1.46
   Formaldehyde + H2O + NAD+ => Formate + 2 H+ + NADH  (cytosol)
   Genes: WP_013008616.1

Tryptophan metabolism
1. Aldehyde dehydrogenase (indole-3-acetaldehyde, NAD), EC 1.2.1.3
   H2O + NAD+ + Indole 3 acetaldehyde => 2 H+ + NADH + Indole 3 acetate  (cytosol)
2. Tryptophan transaminase, EC 2.6.1.27
   2-Oxoglutarate + L-Tryptophan <=> L-Glutamate + Indolepyruvate  (cytosol)
   Genes: WP_013006892.1 or WP_013007349.1

Carbohydrates and related molecules
1. Aldehyde dehydrogenase  propanal  NAD
   H2O + NAD+ + Propanal => 2 H+ + NADH + Propionate (n-C3:0)  (cytosol)
   Genes: WP_013008616.1
2. FORAMD, EC 3.5.1.49
   H2O + Formamide => Formate + Ammonium  (cytosol)

Phenylalanine, tyrosine and tryptophan biosynthesis
1. Anthranilate synthase 2, EC 4.1.3.27
   Chorismate + Ammonium => Anthranilate + H+ + H2O + Pyruvate  (cytosol)
   Genes: WP_013007181.1 and WP_013008018.1

Aromatic Compound degradation
1. Benzaldehyde dehydrogenase, EC 1.2.1.29
   H2O + NAD+ + Benzaldehyde => 2 H+ + NADH + Benzoate  (cytosol)
   Genes: WP_013008616.1
2. VNDH 2, EC 1.2.1.64
   H2O + NAD+ + 4-Hydroxybenzaldehyde => 4-Hydroxybenzoate + 2 H+ + NADH  (cytosol)
   Genes: WP_013008616.1

Other Amino Acid Metabolism
1. Choline dehydrogenase, EC 1.1.1.1
   Choline + NAD+ => Betaine aldehyde + H+ + NADH  (cytosol)
   Genes: WP_013007489.1
2. G glutamyltransferase, EC 2.3.2.2
   L-Alanine + Reduced glutathione => Cys-Gly + 5 L Glutamyl L alanine  (cytosol)

Alternate Carbon and Nitrogen source, Amines and Polyamines Metabolism
1. CHOLINE-SULFATASE-RXN, EC 3.1.6.6
   H2O + Choline sulfate => Choline + H+ + Sulfate  (cytosol)
   Genes: WP_013007861.1

Purine metabolism
1. Deoxyadenosine kinase, EC 2.7.1.76
   ATP + Deoxyadenosine => ADP + DAMP + H+  (cytosol)
2. Deoxyguanosine kinase, EC 2.7.1.113, 2.7.1.145, 2.7.1.74
   ATP + Deoxyguanosine => ADP + DGMP + H+  (cytosol)

Pyrimidine metabolism
1. DCMP deaminase, EC 3.5.4.12
   DCMP + H+ + H2O <=> DUMP + Ammonium  (cytosol)
   Genes: WP_013007228.1
2. Pyruvate kinase(5), EC 2.7.1.40
   H+ + IDP + Phosphoenolpyruvate => ITP + Pyruvate  (cytosol)
   Genes: WP_013008062.1

Pyrimidine catabolism
1. Dihydrouracil dehydrogenase (NADP), EC 1.3.1.2
   5,6-dihydrouracil + NADP+ <=> H+ + NADPH + Uracil  (cytosol)
   Genes: WP_013007153.1

Fatty Acid Metabolism
1. Fatty acid synthase  n C161
   4 H+ + Malonyl-CoA + 3 NADPH + O2 + Tetradecanoate (n-C14:0) => CO2 + CoA + 3 H2O + Hexadecenoate (n-C16:1) + 3 NADP+  (cytosol)
2. FAS200
   3 H+ + Malonyl-CoA + 2 NADPH + Octadecanoate (n-C18:0) => CO2 + CoA + H2O + 2 NADP+ + Arachidic acid  (cytosol)

Fatty acid synthesis
1. Fatty acid biosynthesis (n-C20:0)
   3 H+ + Malonyl-[acyl-carrier protein] + 2 NADPH + Octadecanoyl-ACP (n-C18:0ACP) => Acyl carrier protein + CO2 + H2O + 2 NADP+ + Eicosanoyl-ACP (n-C20:0)  (cytosol)

Methane metabolism
1. Formate dehydrogenase, EC 1.2.1.2
   Formate + NAD+ => CO2 + NADH  (cytosol)
   Genes: (WP_013007398.1 and WP_013007735.1) or (WP_013007735.1 and WP_041223664.1)

Wood Ljungadhl Pathway
1. Formate Dehydrogenase(Ferredoxin dependent)
   CO2 + H+ + Ferredoxin (reduced form 4:2) => Formate + Ferredoxin (oxidized form 4:2)  (cytosol)
   Genes: WP_013007974.1 or WP_013008040.1

Metal Respiration
1. Fe (III) Reductase: G sulfurreducens
   Fe3+ + Outer Membrane Cytochrome c reduced (high potential) => Fe2+ + Outer Membrane Cytochrome c type oxidized (high potential)  (extracellular space)
   Genes: WP_013007486.1

Glucan Metabolism
1. Glucan hydrolysis by beta-1,4- and beta-1,3 glucosidase
   5 H2O + Beta-1,3/1,4-glucan (Barley, n=6, Glc beta1->3,4 Glc) => 6 D-Glucose  (cytosol)

Glyoxylate and dicarboxylate metabolism
1. Glycolate oxidase, EC 1.1.3.15
   Glycolate + O2 => Glyoxylate + Hydrogen peroxide  (cytosol)
   Genes: WP_013008054.1
2. Glyoxylate oxidase
   Glyoxylate + H2O + NAD+ => 2 H+ + NADH + Oxalate  (cytosol)
   Genes: WP_013008616.1

Glycerolipid metabolism
1. D-Glyceraldehyde dehydrogenase, EC 1.2.1.3
   D-Glyceraldehyde + H2O + NAD+ => (R)-Glycerate + 2 H+ + NADH  (cytosol)
   Genes: WP_013008616.1

Glyoxylate Metabolism
1. Glycolate dehydrogenase (NAD), EC 1.1.1.79
   Glyoxylate + H+ + NADH => Glycolate + NAD+  (cytosol)
   Genes: WP_013007379.1

Glutathione metabolism
1. Glutathione hydralase (periplasmic), EC 3.4.19, 3.4.19.13
   Reduced glutathione + H2O => Cys-Gly + L-Glutamate  (cytosol)
   Genes: WP_013007499.1
2. 5-Oxoproline amidohydrolase (ATP-hydrolysing) (ir), EC 3.5.2.9
   ATP + 2 H2O + 5-Oxoproline => ADP + L-Glutamate + H+ + Phosphate  (cytosol)
   Genes: WP_013007494.1 or WP_013007495.1

Nitrite metabolism
1. Hydroxylamine reductase, EC 1.7.99.1
   2 H+ + NADH + Hydroxylamine => H2O + NAD+ + Ammonium  (cytosol)
   Genes: WP_013007502.1

Tyrosine metabolism
1. 2-hydroxyhepta-2,4-diene-1,7-dioate isomerase
   2-Hydroxyhepta-2-4-dienedioate <=> 2-Oxohept-3-ene-1,7-dioate  (cytosol)
   Genes: WP_013007062.1
2. 2-oxo-hept-3-ene-1,7-dioate hydratase, EC 4.2.1.-
   H2O + 2-Oxohept-3-ene-1,7-dioate => 2,4-Dihydroxyhept-2-enedioate  (cytosol)

Fructose and mannose metabolism
1. Mannose 1 phosphate guanylyltransferase, EC 2.7.7.13
   GTP + H+ + D-Mannose 1-phosphate => GDP-D-mannose + Diphosphate  (cytosol)
   Genes: WP_013007119.1

1 2 Propanediol Catabolism
1. Methylmalonate-semialdehyde dehydrogenase (propanol), EC 1.2.1.87
   CoA + NAD+ + Propanal <=> H+ + NADH + Propanoyl-CoA  (cytosol)

Membrane bioenergetics
1. NADH dehydrogenase  Menaquinone 7  no proton
   H+ + NADH + Menaquinone 7 => NAD+ + Menaquinol 7  (cytosol)
   Genes: WP_013007789.1
2. Nitrate reductase
   2 H+ [cytosol] + Nitrate [cytosol] + Menaquinol 7 [cytosol] => H2O [cytosol] + Nitrite [cytosol] + 2 H+ [extracellular space] + Menaquinone 7 [cytosol]

Nicotinate and nicotinamide metabolism
1. NAPRTase, EC 2.4.2.11
   H+ + Nicotinate + 5-Phospho-alpha-D-ribose 1-diphosphate => Nicotinate D-ribonucleotide + Diphosphate  (cytosol)
   Genes: WP_013008597.1

Other
1. Ammomnium proton dissociation
   H+ + Ammonia <=> Ammonium  (cytosol)
   Genes: none (spontaneous)

NAD Metabolism
1. Nicotinamide ribonucleotide phosphohydrolase, EC 3.1.3.5
   H2O + NMN => Phosphate + N Ribosylnicotinamide C11H15N2O5  (cytosol)
   Genes: WP_013007981.1
2. Purine nucleoside phosphorylase, EC 2.4.2.1
   Phosphate + N Ribosylnicotinamide C11H15N2O5 <=> H+ + Nicotinamide + Alpha-D-Ribose 1-phosphate  (cytosol)

Biomass and maintenance functions
1. Nucleoside-triphosphatase (ATP), EC 3.6.4.9
   ATP + H2O => ADP + H+ + Phosphate  (cytosol)
   Genes: WP_013007746.1 or WP_013008807.1
2. ATP maintenance requirement, EC 3.6.1.15, 3.6.1.3, 3.6.1.5
   ATP + H2O => ADP + H+ + Phosphate  (cytosol)
   Genes: none (spontaneous)

Nitrate Reduction Pathway
1. Nitrite Reductase (hydroxylamine forming)
   5 H+ + Nitrite + 2 Ferredoxin (reduced form 4:2) => H2O + 2 Ferredoxin (oxidized form 4:2) + Hydroxylamine  (cytosol)

Photorespiration/Glyoxylate Degredation
1. Oxalate decarboxylase, EC 4.1.1.2
   H+ + Oxalate => CO2 + Formate  (cytosol)
   Genes: WP_013008708.1

TCA cycle
1. Pyruvate carboxylase, EC 6.4.1.1
   ATP + Bicarbonate + Pyruvate => ADP + H+ + Oxaloacetate + Phosphate  (cytosol)
   Genes: WP_013007989.1
2. Pyruvate dehydrogenase (dihydrolipoamide dehydrogenase) reversible, EC 1.8.1.4
   NAD+ + Dihydrolipoamide => H+ + NADH + Lipoamide  (cytosol)
   Genes: WP_013008219.1

Gluconeogenesis
1. Pyruvate dehydrogenase (lipoamide), EC 1.2.4.1
   H+ + Pyruvate + Lipoamide => CO2 + S-Acetyldihydrolipoamide  (cytosol)
2. Pyruvate dehydrogenase (dihydrolipoamide) reversible, EC 2.3.1.12
   CoA + S-Acetyldihydrolipoamide <=> Acetyl-CoA + Dihydrolipoamide  (cytosol)

Pentose and glucuronate interconversions
1. RBK Dr, EC 2.7.1.16, 2.7.1.47
   ATP + D-Ribulose => ADP + H+ + D-Ribulose 5-phosphate  (cytosol)

Alanine, aspartate and glutamate metabolism
1. Serine-pyruvate aminotransferase, EC 2.6.1.51
   Pyruvate + L-Serine <=> L-Alanine + Hydroxypyruvate  (cytosol)
   Genes: WP_013008816.1

Oxidoreduction of electron transfer metabolites
1. Succinyl-coA reductase (NADPH), EC 1.2.1.76
   H+ + NADPH + Succinyl-CoA <=> CoA + NADP+ + Succinic semialdehyde  (cytosol)
   Genes: WP_013008616.1

SUCC transport
1. Succinate transport via ABC system
   ATP [cytosol] + H2O [cytosol] + Succinate [extracellular space] => ADP [cytosol] + H+ [cytosol] + Phosphate [cytosol] + Succinate [cytosol]
   Genes: WP_013007410.1

Sulfur metabolism
1. Thiosulfate Reductase, EC 2.8.1.3
   2 Reduced glutathione + Thiosulfate <=> Oxidized glutathione + Hydrogen sulfide + Sulfite  (cytosol)
2. Sulfite reductase (NADPH2), EC 1.8.1.2
   5 H+ + 3 NADPH + Sulfite => 3 H2O + Hydrogen sulfide + 3 NADP+  (cytosol)

Cofactor and Prosthetic Group Metabolism
1. Hydrogen peroxide reductase (thioredoxin), EC 1.11.1.16
   Hydrogen peroxide + Reduced thioredoxin => 2 H2O + Oxidized thioredoxin  (cytosol)
   Genes: (WP_013006778.1 and WP_013008638.1) or (WP_013007666.1 and WP_013007883.1)

ATP-driven transport
1. L-threonine transport via ABC system
   ATP [cytosol] + H2O [cytosol] + L-Threonine [extracellular space] => ADP [cytosol] + H+ [cytosol] + Phosphate [cytosol] + L-Threonine [cytosol]
   Genes: (WP_013007382.1 and WP_013007386.1 and WP_013007781.1 and WP_013007782.1 and WP_041223885.1) or (WP_013007779.1 and WP_013007781.1 and WP_013007782.1 and WP_013007783.1 and WP_041223885.1)

Glycine, serine, alanine, and threonine metabolism
1. Threonine aldolase, EC 4.1.2.5
   L-Threonine => Acetaldehyde + Glycine  (cytosol)
   Genes: WP_013007899.1

Nucleotide interconversion
1. TMDSf, EC 2.1.1.45
   DUMP + Reduced FMN + 5,10-Methylenetetrahydrofolate => DTMP + FMN + 5,6,7,8-Tetrahydrofolate  (cytosol)

Aminosugar metabolism
1. UDP-N-acetyl-D-glucosamine 2-epimerase (Hydrolysis), EC 5.1.3.7
   H2O + UDP-N-acetyl-D-glucosamine => N-Acetyl-D-mannosamine + H+ + UDP  (cytosol)